L-valine degradation in Phenylobacterium soli

Class: Amino-acid degradation. Proteins placed by automatic annotation (unreviewed entries).

Member: 3-hydroxyisobutyrate dehydrogenase (EC 1.1.1.31). Genes: mmsB (DJ017_12265, A0A328AL08)
  3-hydroxy-2-methylpropanoate + NAD(+) = 2-methyl-3-oxopropanoate + NADH + H(+) [RHEA:17681]
